A KEGG organism pathway
Organism: Streptomyces spongiicola (Prokaryotes > Bacteria > Actinomycetota > Streptomyces)
The steps and any description are KEGG's general ones. This genome's genes are matched to them by orthology.

Reactions
* L-Glutamate => L-Glutamyl 5-phosphate. ATP + L-Glutamate <=> ADP + L-Glutamyl 5-phosphate (R00239, EC 2.7.2.11). Catalysed by glutamate 5-kinase: DDQ41_06550.
* L-Glutamyl 5-phosphate => L-Glutamate 5-semialdehyde. L-Glutamate 5-semialdehyde + Orthophosphate + NADP+ <=> L-Glutamyl 5-phosphate + NADPH + H+ (R03313, EC 1.2.1.41). Catalysed by glutamate-5-semialdehyde dehydrogenase: DDQ41_06540.

Name of this pathway: Carbapenem biosynthesis - Streptomyces spongiicola
KEGG pathway sspo00332
Class: Metabolism > Biosynthesis of other secondary metabolites
